MapMan bin: RNA processing > pre-mRNA splicing > U12-type-intron-specific minor spliceosome > splicing factor (RGH3)
Species: Vaccinium macrocarpon
Database: MapMan bin assignment (PLAZA 5.0)
Identifier: 16.2.4.3
Parent bin: RNA processing > pre-mRNA splicing > U12-type-intron-specific minor spliceosome

Genes assigned to this bin (1):
- vmacro19831
